Organism: Lentzea albidocapillata. Proteins placed by automatic annotation (unreviewed entries).

Sub-pathway: isocitrate from oxaloacetate
Step 1 of 2: citrate synthase (unknown stereospecificity) (EC 2.3.3.16); citrate (Si)-synthase (EC 2.3.3.1). Genes: SAMN05660733_02320 (A0A1W2CSI5), SAMN05660733_07248 (A0A1W2FN62)
  oxaloacetate + acetyl-CoA + H2O = citrate + CoA + H(+) [RHEA:16845]
Step 2 of 2: aconitate hydratase (EC 4.2.1.3). Genes: SAMN05660733_07990 (A0A1W2FTQ0)
  citrate = D-threo-isocitrate [RHEA:10336]

Sub-pathway: succinyl-CoA from 2-oxoglutarate (dehydrogenase route)
Step 1 of 1: dihydrolipoyllysine-residue succinyltransferase (EC 2.3.1.61); oxoglutarate dehydrogenase (succinyl-transferring) (EC 1.2.4.2). Genes: SAMN05660733_01288 (A0A1W2BB60)
  N(6)-[(R)-dihydrolipoyl]-L-lysyl-[protein] + succinyl-CoA = N(6)-[(R)-S(8)-succinyldihydrolipoyl]-L-lysyl-[protein] + CoA [RHEA:15213]
  N(6)-[(R)-lipoyl]-L-lysyl-[protein] + 2-oxoglutarate + H(+) = N(6)-[(R)-S(8)-succinyldihydrolipoyl]-L-lysyl-[protein] + CO2 [RHEA:12188]

Sub-pathway: succinate from succinyl-CoA (ligase route)
Step 1 of 1: succinate--CoA ligase (ADP-forming) (EC 6.2.1.5); succinate--CoA ligase (GDP-forming) (EC 6.2.1.4). Genes: sucD (SAMN05660733_01005, A0A1W2B2R5), sucC (SAMN05660733_01004, A0A1W2B2X6), sucD (SAMN05660733_02641, A0A1W2D2V5), sucC (SAMN05660733_02642, A0A1W2D2W4)
  succinate + ATP + CoA = succinyl-CoA + ADP + phosphate [RHEA:17661]
  GTP + succinate + CoA = succinyl-CoA + GDP + phosphate [RHEA:22120]

Sub-pathway: fumarate from succinate (eukaryal route)
Step 1 of 1: succinate dehydrogenase (EC 1.3.5.1). Genes: SAMN05660733_01067 (A0A1W2B4X8)
  a quinone + succinate = fumarate + a quinol [RHEA:40523]

Sub-pathway: (S)-malate from fumarate
Step 1 of 1: fumarate hydratase (EC 4.2.1.2). Genes: fumC (SAMN05660733_06750, A0A1W2FK86)
  (S)-malate = fumarate + H2O [RHEA:12460]

Not placed at a step:
Other members. Genes: SAMN05660733_01660 (A0A1W2BYY7), SAMN05660733_02321 (A0A1W2CTB0)

Pathway: tricarboxylic acid cycle (carbohydrate metabolism) in Lentzea albidocapillata.
